UMP biosynthesis via salvage pathway in Streptomyces uncialis

Class: Pyrimidine metabolism. Proteins placed by automatic annotation (unreviewed entries).

Sub-pathway: UMP from uracil
Step 1 of 1: uracil phosphoribosyltransferase (EC 2.4.2.9). Genes: upp (AB852_13440, A0A1Q4VBY1)
  UMP + diphosphate = 5-phospho-alpha-D-ribose 1-diphosphate + uracil [RHEA:13017]
